One subsystem of 2608999.3 (emmamglass/ProbioticsAndWomensHealth), a genome-scale metabolic model of Cupriavidus cauae: 9 reactions and 6 genes.
The model file names no subsystems; reactions are grouped by the subsystem or pathway that their identifiers have in BiGG, VMH, KEGG or MetaCyc, so a group may be only a fragment of its pathway.
Gene identifiers with a prefix, such as toy:FO059_05695, appear to be sequence matches in KEGG and can belong to other species.

- Cortodoxone + NADH + H+ <=> 17alpha,21-Dihydroxypregnenolone + NAD in the cytosol. 11-Deoxycortisol delta5-delat4-isomerase (EC 1.1.1.145, 5.3.3.1), encoded by toy:FO059_05695 or sok:D0B54_09480 or hne:HNE_1461.
- DHA + NAD <=> Androstenedione + NADH + H+ in the cytosol. 3Beta-Hydroxyandrost-5-En-17-One:Nad+ 3-Oxidoreductase/Delta5-Delta-4 Isomerase (EC 1.1.1.145, 5.3.3.1), encoded by toy:FO059_05695 or sok:D0B54_09480 or hne:HNE_1461.
- Testosterone + NADH + H+ <=> Androstenediol + NAD in the cytosol. Testosterone delta5-delat4-isomerase (EC 1.1.1.145, 5.3.3.1), encoded by toy:FO059_05695 or sok:D0B54_09480 or hne:HNE_1461.
- 4-Androsten-16alpha-ol-3,17-dione + NADH + H+ <=> 16alpha-Hydroxydehydroepiandrosterone + NAD in the cytosol. 16alpha-Hydroxyandrost-4-ene-3,17-dione delta5-delat4-isomerase (EC 1.1.1.145, 5.3.3.1), encoded by toy:FO059_05695 or sok:D0B54_09480 or hne:HNE_1461.
- Pregnenolone + NAD <=> Progesterone + NADH + H+ in the cytosol. Pregnenolone:NAD+ 3-oxidoreductase (EC 1.1.1.145, 5.3.3.1), encoded by toy:FO059_05695 or sok:D0B54_09480 or hne:HNE_1461.
- Cortisol + NADH + H+ <=> 11beta,17alpha,21-Trihydroxypregnenolone + NAD in the cytosol. Cortisol delta5-delat4-isomerase (EC 1.1.1.145, 5.3.3.1), encoded by toy:FO059_05695 or sok:D0B54_09480 or hne:HNE_1461.
- 21-Hydroxypregnenolone + NAD <=> DOC + NADH + H+ in the cytosol. 21-Hydroxypregnenolone:NAD+ 3-oxidoreductase (EC 1.1.1.145, 5.3.3.1), encoded by toy:FO059_05695 or sok:D0B54_09480 or hne:HNE_1461.
- 17alpha-Hydroxypregnenolone + NAD <=> 17alpha-Hydroxyprogesterone + NADH + H+ in the cytosol. 17alpha-Hydroxypregnenolone:NAD+ 3-oxidoreductase (EC 1.1.1.145, 5.3.3.1), encoded by toy:FO059_05695 or sok:D0B54_09480 or hne:HNE_1461.
- Estrone 3-sulfate + H2O => Estrone + Sulfate + H+ in the cytosol. Estrone 3-sulfate sulfohydrolase (EC 3.1.6.1, 3.1.6.2), encoded by paby:Ga0080574_TMP494 or pcay:FRD00_07775 or vir:X953_15095.

Genes: toy:FO059_05695, sok:D0B54_09480, hne:HNE_1461, paby:Ga0080574_TMP494, pcay:FRD00_07775, vir:X953_15095

Subsystem: Steroid hormone biosynthesis